BMP7
Organism: Canis lupus familiaris
Protein name: Bone morphogenetic protein 7 (Fragment)

Receptors in cell-cell communication lists:
1. ACVR1: listed by ConnectomeDB2025; inferred from the human pair; PMID 11282024, 8006002, 9748228, 32897189, 33827919
2. ACVR2A: listed by ConnectomeDB2025; inferred from the human pair; PMID 12667445, 19735544, 7790373, 9748228
3. ACVR2B: listed by ConnectomeDB2025; inferred from the human pair; PMID 19735544, 9748228
4. BMPR1A: listed by ConnectomeDB2025; inferred from the human pair; PMID 8006002, 8605097
5. BMPR1B: listed by ConnectomeDB2025; inferred from the human pair; PMID 19735544, 8006002, 8605097
6. BMPR2: listed by ConnectomeDB2025; inferred from the human pair; PMID 35643319, 7791754
7. ENG: listed by ConnectomeDB2025; inferred from the human pair; PMID 9872992
8. HJV: listed by ConnectomeDB2025; inferred from the human pair; PMID 23029472
9. RGMA: listed by ConnectomeDB2025; inferred from the human pair; PMID 23029472
10. RGMB: listed by ConnectomeDB2025; inferred from the human pair; PMID 23029472